MapMan bin: Protein biosynthesis > translation elongation > eEF2 mRNA-translocation factor activity > regulatory eEF2 diphthamide-modification > diphthamide biosynthesis chaperone (DPH3)
Species: Phyllostachys edulis
Database: MapMan bin assignment (PLAZA 5.0)
Identifier: 17.5.2.2.3
Parent bin: Protein biosynthesis > translation elongation > eEF2 mRNA-translocation factor activity > regulatory eEF2 diphthamide-modification

Genes assigned to this bin (3):
- PH02Gene06682
- PH02Gene15196
- PH02Gene16888
